UDP-alpha-D-glucuronate biosynthesis in Chromohalobacter beijerinckii

Class: Nucleotide-sugar biosynthesis. Proteins placed by automatic annotation (unreviewed entries).

Sub-pathway: UDP-alpha-D-glucuronate from UDP-alpha-D-glucose
Step 1 of 1: UDP-glucose 6-dehydrogenase (EC 1.1.1.22). Genes: BTW10_16780 (A0A1Q8T8T6), BTW10_10100 (A0A1Q8TCS0)
  UDP-alpha-D-glucose + 2 NAD(+) + H2O = UDP-alpha-D-glucuronate + 2 NADH + 3 H(+) [RHEA:23596]
